Bile secretion - Pongo abelii (Sumatran orangutan)
KEGG pathway pon04976
Organism: Pongo abelii (Sumatran orangutan) (Eukaryotes > Animals > Mammals > Primates)
Derived from the reference map by orthology, which does not show that the pathway is active here.
Class: Organismal Systems > Digestive system

Interactions and regulation
- Cholic acid/Chenodeoxycholate/Taurocholate binds NR1H4.
- NR1H4 binds RXRA.
- NR1H4 induces expression of NR0B2, ABCB11 and ABCC2.
- NR0B2 represses expression of CYP7A1, SLCO1B3 group (SLCO1B3, SLCO1A2, 100448597 [SLCO1B], 134759462 [SLCO1B]) and SLC10A1.
- NR1H4 induces expression of ABCB4 and the complex of SLC51A + SLC51B.
- SCT activates SCTR.
- SCTR activates GNAS/129047212 [GNAS].
- GNAS/129047212 [GNAS] activates ADCY3 group (ADCY3, ADCY7, ADCY6, ADCY2, ADCY1, ADCY5, ADCY4, ADCY8, ADCY9).
- ADCY3 group activates 3',5'-Cyclic AMP.
- 3',5'-Cyclic AMP activates PRKACB/PRKACG/PRKACA.
- PRKACB/PRKACG/PRKACA activates CFTR.

Genes
- HMGCR (100173499): 3-hydroxy-3-methylglutaryl-coenzyme A reductase [K00021; EC 1.1.1.34]
- CYP7A1 (100457945): cholesterol 7-alpha-monooxygenase [K00489; EC 1.14.14.23]
- BAAT (100431907): bile acid-CoA:amino acid N-acyltransferase [K00659; EC 2.3.1.65, 3.1.2.27, 3.1.2.2]
- 100461881: LOW QUALITY PROTEIN: acyl-coenzyme A amino acid N-acyltransferase 2-like [K00659; EC 2.3.1.65, 3.1.2.27, 3.1.2.2]
- UGT2B7 (100171521): UDP-glucuronosyltransferase 2B7 precursor [K00699; EC 2.4.1.17]
- UGT1A3 (100172533): UDP-glucuronosyltransferase 1-3 precursor [K00699; EC 2.4.1.17]
- UGT2A3 (100174202): UDP-glucuronosyltransferase 2A3 precursor [K00699; EC 2.4.1.17]
- UGT1A7 (100431382): UDP-glucuronosyltransferase 1A7 [K00699; EC 2.4.1.17]
- 100441531: UDP-glucuronosyltransferase 2B10 isoform X1 [K00699; EC 2.4.1.17]
- 100442747: LOW QUALITY PROTEIN: UDP-glucuronosyltransferase 2B4-like [K00699; EC 2.4.1.17]
- 100444573: UDP-glucuronosyltransferase 2B30 isoform X1 [K00699; EC 2.4.1.17]
- 100445423: UDP-glucuronosyltransferase 2B4-like isoform X1 [K00699; EC 2.4.1.17]
- 100446313: UDP-glucuronosyltransferase 2B11 isoform X2 [K00699; EC 2.4.1.17]
- UGT2B4 (100446928): UDP-glucuronosyltransferase 2B4 isoform X4 [K00699; EC 2.4.1.17]
- 100447519: LOW QUALITY PROTEIN: UDP-glucuronosyltransferase 1A9 [K00699; EC 2.4.1.17]
- UGT2A1 (100447782): UDP-glucuronosyltransferase 2A1 isoform X3 [K00699; EC 2.4.1.17]
- UGT2B17 (100460599): UDP-glucuronosyltransferase 2B17 isoform X1 [K00699; EC 2.4.1.17]
- UGT2B15 (100461334): UDP-glucuronosyltransferase 2B15 isoform X1 [K00699; EC 2.4.1.17]
- EPHX1 (100173792): epoxide hydrolase 1 [K01253; EC 3.3.2.9]
- 100437687: epoxide hydrolase 1 isoform X1 [K01253; EC 3.3.2.9]
- 129050146: epoxide hydrolase 1-like [K01253; EC 3.3.2.9]
- FXYD2 (129047407): LOW QUALITY PROTEIN: sodium/potassium-transporting ATPase subunit gamma [K01538]
- ATP1A2 (100172203): sodium/potassium-transporting ATPase subunit alpha-2 [K01539; EC 7.2.2.13]
- ATP1A1 (100174388): sodium/potassium-transporting ATPase subunit alpha-1 [K01539; EC 7.2.2.13]
- ATP1A3 (100440055): sodium/potassium-transporting ATPase subunit alpha-3 isoform X1 [K01539; EC 7.2.2.13]
- ATP1A4 (100451523): sodium/potassium-transporting ATPase subunit alpha-4 isoform X1 [K01539; EC 7.2.2.13]
- ATP1B1 (100173011): sodium/potassium-transporting ATPase subunit beta-1 [K01540]
- ATP1B2 (100434842): sodium/potassium-transporting ATPase subunit beta-2 [K01540]
- ATP1B4 (100440451): protein ATP1B4 isoform X1 [K01540]
- ATP1B3 (100447776): sodium/potassium-transporting ATPase subunit beta-3 isoform X1 [K01540]
- SLCO1A2 (100451125): solute carrier organic anion transporter family, member 1A [K03460]
- PRKACB (100174748): cAMP-dependent protein kinase catalytic subunit beta isoform 2 [K04345; EC 2.7.11.11]
- PRKACG (100431906): cAMP-dependent protein kinase catalytic subunit gamma [K04345; EC 2.7.11.11]
- PRKACA (100437102): cAMP-dependent protein kinase catalytic subunit alpha isoform X1 [K04345; EC 2.7.11.11]
- SCTR (100436480): secretin receptor [K04588]
- GNAS (100442753): guanine nucleotide-binding protein G(s) subunit alpha isoforms XLas isoform X3 [K04632]
- GNAS (103888841): guanine nucleotide-binding protein G(s) subunit alpha isoform X1 [K04632]
- 129047212: guanine nucleotide-binding protein G(s) subunit alpha [K04632]
- CFTR (100137035): cystic fibrosis transmembrane conductance regulator [K05031; EC 5.6.1.6]
- SLCO1B3 (100447113): solute carrier organic anion transporter family, member 1B [K05043]
- 100448597: solute carrier organic anion transporter family, member 1B [K05043]
- 134759462: solute carrier organic anion transporter family, member 1B [K05043]
- SCT (103891768): secretin [K05263]
- ABCB1 (100452463): multidrug resistance protein 1 [K05658; EC 7.6.2.2]
- ABCB4 (100455534): phosphatidylcholine translocator ABCB4 [K05659; EC 7.6.2.2]
- ABCB11 (100454135): ATP-binding cassette, subfamily B (MDR/TAP), member 11 [K05664]
- ABCC2 (100445119): ATP-binding cassette, subfamily C (CFTR/MRP), member 2 [K05666]
- ABCC3 (100457290): ATP-binding cassette, subfamily C (CFTR/MRP), member 3 [K05667]
- ABCC4 (100441959): ATP-binding cassette sub-family C member 4 isoform X1 [K05673]
- ABCG2 (100431737): broad substrate specificity ATP-binding cassette transporter ABCG2 [K05681]
- ABCG5 (100445398): ATP-binding cassette, subfamily G (WHITE), member 5 (sterolin 1) [K05683]
- ABCG8 (100445033): ATP-binding cassette, subfamily G (WHITE), member 8 (sterolin 2) [K05684]
- SLC9A1 (100450045): sodium/hydrogen exchanger 1 isoform X2 [K05742]
- SLC2A1 (100173447): solute carrier family 2, facilitated glucose transporter member 1 [K07299]
- ADCY1 (100449504): adenylate cyclase type 1 [K08041; EC 4.6.1.1]
- ADCY2 (100445431): adenylate cyclase type 2 isoform X2 [K08042; EC 4.6.1.1]
- ADCY3 (100431221): adenylate cyclase type 3 isoform X1 [K08043; EC 4.6.1.1]
- ADCY4 (100460806): adenylate cyclase type 4 [K08044; EC 4.6.1.1]
- ADCY5 (100454138): adenylate cyclase type 5 isoform X1 [K08045; EC 4.6.1.1]
- ADCY6 (100438178): adenylate cyclase type 6 isoform X2 [K08046; EC 4.6.1.1]
- ADCY7 (100436577): adenylate cyclase type 7 [K08047; EC 4.6.1.1]
- ADCY8 (100461383): adenylate cyclase type 8 isoform X1 [K08048; EC 4.6.1.1]
- ADCY9 (103889530): adenylate cyclase type 9 isoform X1 [K08049; EC 4.6.1.1]
- SLC22A1 (100436901): solute carrier family 22 member 1 isoform X1 [K08198]
- SLC22A7 (100174712): MFS transporter, OCT family, solute carrier family 22 (organic anion transporter), member 7 [K08204]
- SLC22A8 (100172896): MFS transporter, OCT family, solute carrier family 22 (organic anion transporter), member 8 [K08205]
- RXRA (129048045): retinoic acid receptor RXR-alpha isoform X1 [K08524]
- NR1H4 (100433941): farnesoid X receptor [K08537]
- NR0B2 (100457880): nuclear receptor subfamily 0 group B member 2 [K08563]
- SLC27A5 (100450572): long-chain fatty acid transport protein 5 [K08748; EC 6.2.1.7]
- AQP1 (100173189): aquaporin-1 [K09864]
- AQP4 (100448265): aquaporin-4 [K09866]
- AQP8 (100443938): aquaporin-8 [K09869]
- AQP9 (100434458): aquaporin-9 [K09877]
- SULT2A1 (100431471): sulfotransferase 2A1 [K11822; EC 2.8.2.14]
- SLC9A3 (100456947): sodium/hydrogen exchanger 3 isoform X1 [K12040]
- LDLR (100447659): low-density lipoprotein receptor isoform X1 [K12473]
- SLC4A4 (100461591): solute carrier family 4 (sodium bicarbonate cotransporter), member 4 [K13575]
- SLC4A2 (100172030): anion exchange protein 2 isoform 1 [K13855]
- SLC4A5 (100438431): solute carrier family 4 (sodium bicarbonate cotransporter), member 5 [K13857]
- SCARB1 (100459938): scavenger receptor class B member 1 isoform X1 [K13885]
- SLC5A1 (100435495): sodium/glucose cotransporter 1 isoform X3 [K14158]
- SLC10A1 (100458112): sodium/bile acid cotransporter [K14341]
- SLC10A2 (100171962): solute carrier family 10 (sodium/bile acid cotransporter), member 2 [K14342]
- NCEH1 (100172976): neutral cholesterol ester hydrolase 1 [K14349; EC 3.1.1.-]
- SLC51A (100435977): organic solute transporter subunit alpha [K14360]
- SLC51B (100431956): organic solute transporter subunit beta [K14361]
- 100436782: cytochrome P450 3A8 [K17689; EC 1.14.13.32, 1.14.14.55, 1.14.14.56, 1.14.14.57, 1.14.14.73, 1.14.14.-]
- CA2 (100439372): carbonic anhydrase 2 [K18245; EC 4.2.1.1]
